Organism: Hordeum vulgare
Source: MapMan bin assignment (PLAZA 5.0)

Genes assigned to this bin (2):
- Horvu_MOREX_1H01G322700
- Horvu_MOREX_6H01G208300

MapMan bin: Lipid metabolism > glycerolipid biosynthesis > phosphatidylcholine > CTP:phosphorylcholine cytidylyltransferase
Identifier: 5.2.5.3
Parent bin: Lipid metabolism > glycerolipid biosynthesis > phosphatidylcholine
